Monobactam biosynthesis - Flavivirga abyssicola
KEGG pathway fay00261
Organism: Flavivirga abyssicola (Prokaryotes > Bacteria > Bacteroidota > Flavivirga)
Projected from a reference pathway through KEGG orthologs, so not all of it need apply to this organism.
Class: Metabolism > Biosynthesis of other secondary metabolites

[Reactions]
- L-Aspartate => 4-Phospho-L-aspartate. ATP + L-Aspartate <=> ADP + 4-Phospho-L-aspartate (R00480, EC 2.7.2.4). Catalysed by aspartate kinase: Q4Q34_05620, Q4Q34_08825; bifunctional aspartokinase / homoserine dehydrogenase 1: thrA (Q4Q34_10110), thrA (Q4Q34_16740).
- Sulfate => Adenylyl sulfate. ATP + Sulfate <=> Diphosphate + Adenylyl sulfate (R00529, EC 2.7.7.4). Catalysed by sulfate adenylyltransferase subunit 1: Q4Q34_10160; sulfate adenylyltransferase subunit 2: cysD (Q4Q34_10155).
- Pyruvate + L-Aspartate 4-semialdehyde => (2S,4S)-4-Hydroxy-2,3,4,5-tetrahydrodipicolinate. L-Aspartate 4-semialdehyde + Pyruvate <=> (2S,4S)-4-Hydroxy-2,3,4,5-tetrahydrodipicolinate + H2O (R10147, EC 4.3.3.7). Catalysed by 4-hydroxy-tetrahydrodipicolinate synthase: dapA (Q4Q34_19525).
- (2S,4S)-4-Hydroxy-2,3,4,5-tetrahydrodipicolinate => 2,3,4,5-Tetrahydrodipicolinate. 2,3,4,5-Tetrahydrodipicolinate + NAD+ + H2O <=> (2S,4S)-4-Hydroxy-2,3,4,5-tetrahydrodipicolinate + NADH + H+ (R04198, EC 1.17.1.8). Catalysed by 4-hydroxy-tetrahydrodipicolinate reductase: dapB (Q4Q34_02300).
- (2S,4S)-4-Hydroxy-2,3,4,5-tetrahydrodipicolinate => 2,3,4,5-Tetrahydrodipicolinate. 2,3,4,5-Tetrahydrodipicolinate + NADP+ + H2O <=> (2S,4S)-4-Hydroxy-2,3,4,5-tetrahydrodipicolinate + NADPH + H+ (R04199, EC 1.17.1.8). Catalysed by 4-hydroxy-tetrahydrodipicolinate reductase: dapB.

[Other genes on the map]
- Q4Q34_04870: aspartate-semialdehyde dehydrogenase [K00133; EC 1.2.1.11]
